A KEGG organism pathway
Organism: Sulfitobacter pontiacus (Prokaryotes > Bacteria > Alphaproteobacteria > Sulfitobacter)
The steps and any description are KEGG's general ones. This genome's genes are matched to them by orthology.
Only part of this genome's gene assignments is listed here.

Genes
  G6548_11615: phospho-N-acetylmuramoyl-pentapeptide-transferase [K01000; EC 2.7.8.13]
  alr (G6548_10965): alanine racemase [K01775; EC 5.1.1.1]
  G6548_11515: D-alanine--D-alanine ligase [K01921; EC 6.3.2.4]
  murF (G6548_11620): UDP-N-acetylmuramoyl-tripeptide--D-alanyl-D-alanine ligase [K01929; EC 6.3.2.10]
  G6548_11545: UDP-N-acetylglucosamine--N-acetylmuramyl-(pentapeptide) pyrophosphoryl-undecaprenol N-acetylglucosamine transferase [K02563; EC 2.4.1.227]

The pathway described above: Vancomycin resistance - Sulfitobacter pontiacus
KEGG pathway spot01502
Class: Human Diseases > Drug resistance: antimicrobial
